One subsystem of EMBL GEMs Aquimixticola soesokkakensis CECT 8620, a genome-scale metabolic model of Aquimixticola soesokkakensis CECT 8620: 29 reactions and 26 genes.
The model file names no subsystems; reactions are grouped by the subsystem or pathway that their identifiers have in BiGG, VMH, KEGG or MetaCyc, so a group may be only a fragment of its pathway.

1. Acetylornithine deacetylase, EC 3.5.1.16
   N2-Acetyl-L-ornithine + H2O → Acetate + Ornithine  (cytosol)
   Genes: WP_085835562.1

2. Ornithine carbamoyltransferase, EC 2.1.3.3
   Carbamoyl phosphate + Ornithine ⇌ L-Citrulline + H+ + Phosphate  (cytosol)
   Genes: WP_085837924.1

3. Argininosuccinate synthase, EC 6.3.4.5
   L-Aspartate + ATP + L-Citrulline → AMP + N(omega)-(L-Arginino)succinate + H+ + Diphosphate  (cytosol)
   Genes: WP_085834860.1

4. Argininosuccinate lyase, EC 4.3.2.1
   N(omega)-(L-Arginino)succinate ⇌ L-Arginine + Fumarate  (cytosol)
   Genes: WP_085836741.1

5. Arginine decarboxylase, EC 4.1.1.19
   L-Arginine + H+ → Agmatine + CO2  (cytosol)
   Genes: WP_085836918.1

6. Agmatinase, EC 3.5.3.11
   Agmatine + H2O → Putrescine + Urea  (cytosol)
   Genes: WP_085837802.1

7. Putrescine Transaminase, EC 2.6.1.82
   2-Oxoglutarate + Putrescine → 4-Aminobutanal + L-Glutamate  (cytosol)

8. Aminobutyraldehyde dehydrogenase, EC 1.2.1.3
   4-Aminobutanal + H2O + NAD+ → 4-Aminobutanoate + 2 H+ + NADH  (cytosol)
   Genes: WP_085837088.1

9. N-acetylglutamate synthase, EC 2.3.1.1
   Acetyl-CoA + L-Glutamate → N-Acetyl-L-glutamate + CoA + H+  (cytosol)
   Genes: WP_085834837.1 or WP_085835246.1

10. Acetylglutamate kinase, EC 2.7.2.8
   N-Acetyl-L-glutamate + ATP → N-Acetyl-L-glutamyl 5-phosphate + ADP  (cytosol)
   Genes: WP_085837112.1

11. N-acetyl-g-glutamyl-phosphate reductase, EC 1.2.1.38
   N-Acetyl-L-glutamate 5-semialdehyde + NADP+ + Phosphate ⇌ N-Acetyl-L-glutamyl 5-phosphate + H+ + NADPH  (cytosol)

12. Acetylornithine transaminase, EC 2.6.1.11
   N2-Acetyl-L-ornithine + 2-Oxoglutarate ⇌ N-Acetyl-L-glutamate 5-semialdehyde + L-Glutamate  (cytosol)
   Genes: WP_085837923.1

13. N-acetylornithine deacetylase
   N-Acetyl-L-glutamate 5-semialdehyde + H2O → Acetate + L-Glutamate 5-semialdehyde  (cytosol)
   Genes: WP_085835562.1

14. L-glutamate 5-semialdehyde dehydratase (spontaneous)
   L-Glutamate 5-semialdehyde → 1-Pyrroline-5-carboxylate + H+ + H2O  (cytosol)
   Genes: none (spontaneous)

15. 1-pyrroline-5-carboxylate dehydrogenase, EC 1.5.1.12
   1-Pyrroline-5-carboxylate + 2 H2O + NAD+ → L-Glutamate + H+ + NADH  (cytosol)
   Genes: WP_085837184.1

16. Glutamate 5-kinase, EC 2.7.2.11
   ATP + L-Glutamate → ADP + L-Glutamate 5-phosphate  (cytosol)
   Genes: WP_085836419.1

17. Glutamate-5-semialdehyde dehydrogenase, EC 1.2.1.41
   L-Glutamate 5-phosphate + H+ + NADPH → L-Glutamate 5-semialdehyde + NADP+ + Phosphate  (cytosol)
   Genes: WP_085836288.1

18. Pyrroline-5-carboxylate reductase, EC 1.5.1.2
   1-Pyrroline-5-carboxylate + 2 H+ + NADPH → NADP+ + L-Proline  (cytosol)
   Genes: WP_085835265.1

19. Proline dehydrogenase, EC 1.5.99.8
   FAD + L-Proline → 1-Pyrroline-5-carboxylate + FADH2 + H+  (cytosol)
   Genes: WP_085837184.1

20. Arginine succinyltransferase, EC 2.3.1.109
   L-Arginine + Succinyl-CoA → CoA + H+ + N2-Succinyl-L-arginine  (cytosol)

21. Succinylarginine dihydrolase, EC 3.5.3.23
   2 H+ + 2 H2O + N2-Succinyl-L-arginine → CO2 + 2 Ammonium + N2-Succinyl-L-ornithine  (cytosol)
   Genes: WP_085837923.1

22. Succinylornithine transaminase, EC 2.6.1.81
   2-Oxoglutarate + N2-Succinyl-L-ornithine → L-Glutamate + N2-Succinyl-L-glutamate 5-semialdehyde  (cytosol)
   Genes: WP_085837923.1

23. Succinylglutamic semialdehyde dehydrogenase, EC 1.2.1.71
   H2O + NAD+ + N2-Succinyl-L-glutamate 5-semialdehyde → 2 H+ + NADH + N2-Succinyl-L-glutamate  (cytosol)
   Genes: WP_085835397.1

24. Succinylglutamate desuccinylase, EC 3.5.1.96
   H2O + N2-Succinyl-L-glutamate → L-Glutamate + Succinate  (cytosol)

25. Ornithine transaminase, EC 2.6.1.13
   2-Oxoglutarate + Ornithine → L-Glutamate + L-Glutamate 5-semialdehyde  (cytosol)
   Genes: WP_085837923.1

26. Aminopeptidase (pro-gly)
   H2O + L-Prolinylglycine → Glycine + L-Proline  (cytosol)
   Genes: WP_085835038.1 or WP_085835732.1 or WP_085837792.1

27. Carbamoyl-phosphate synthase (glutamine-hydrolysing), EC 6.3.5.5
   2 ATP + L-Glutamine + H2O + Bicarbonate → 2 ADP + Carbamoyl phosphate + L-Glutamate + 2 H+ + Phosphate  (cytosol)
   Genes: WP_085835270.1 or WP_085835930.1 or (WP_085835270.1 and WP_085835930.1)

28. Succinate-semialdehyde dehydrogenase (NAD), EC 1.2.1.24
   H2O + NAD+ + Succinic semialdehyde → 2 H+ + NADH + Succinate  (cytosol)
   Genes: WP_085836323.1 or WP_085837295.1 or WP_085838078.1

29. Succinate-semialdehyde dehydrogenase (NADP), EC 1.2.1.79
   H2O + NADP+ + Succinic semialdehyde → 2 H+ + NADPH + Succinate  (cytosol)
   Genes: WP_085837239.1 or WP_085837295.1 or WP_085838078.1 or WP_085838096.1

Subsystem: Arginine and proline metabolism